Glycine, serine and threonine metabolism - Acetilactobacillus jinshanensis
KEGG pathway lji00260
Organism: Acetilactobacillus jinshanensis (Prokaryotes > Bacteria > Bacilli > Acetilactobacillus)
The steps and any description are KEGG's general ones. This genome's genes are matched to them by orthology.
Class: Metabolism > Amino acid metabolism

Serine is derived from 3-phospho-D-glycerate, an intermediate of glycolysis, and glycine is derived from serine. Threonine is an essential amino acid, which animals cannot synthesize. In bacteria and plants, threonine is derived from aspartate.

Threonine biosynthesis, aspartate => homoserine => threonine (module M00018, partly present):
Step 1: L-Aspartate => 4-Phospho-L-aspartate. ATP + L-Aspartate <=> ADP + 4-Phospho-L-aspartate (R00480, EC 2.7.2.4). Catalysed by aspartate kinase: ELX58_03180.
Step 2: 4-Phospho-L-aspartate => L-Aspartate 4-semialdehyde. L-Aspartate 4-semialdehyde + Orthophosphate + NADP+ <=> 4-Phospho-L-aspartate + NADPH + H+ (R02291, EC 1.2.1.11). Catalysed by aspartate-semialdehyde dehydrogenase: ELX58_03185.
Step 3: L-Aspartate 4-semialdehyde <=> L-Homoserine. Reaction R01773 or R01775. No gene is listed for this step.
Step 4: L-Homoserine => O-Phospho-L-homoserine. ATP + L-Homoserine <=> ADP + O-Phospho-L-homoserine (R01771, EC 2.7.1.39). Catalysed by homoserine kinase: ELX58_00735.
Step 5: O-Phospho-L-homoserine => L-Threonine. Reaction R01466. No gene is listed for this step.

Further reactions:
* Glycine <=> L-Serine. 5,10-Methylenetetrahydrofolate + Glycine + H2O <=> Tetrahydrofolate + L-Serine (R00945, EC 2.1.2.1). Catalysed by glycine hydroxymethyltransferase: ELX58_05160.
* 3-Phospho-D-glycerate <=> 3-Phosphonooxypyruvate. 3-Phospho-D-glycerate + NAD+ <=> 3-Phosphonooxypyruvate + NADH + H+ (R01513, EC 1.1.1.95). Catalysed by D-3-phosphoglycerate dehydrogenase / 2-oxoglutarate reductase: ELX58_00640.
* D-Glycerate => 2-Phospho-D-glycerate. D-Glycerate + ATP <=> 2-Phospho-D-glycerate + ADP (R08572, EC 2.7.1.165). Catalysed by glycerate 2-kinase: ELX58_00310.
* 2-Phospho-D-glycerate <=> 3-Phospho-D-glycerate (R01518, EC 5.4.2.11). Catalysed by 2,3-bisphosphoglycerate-dependent phosphoglycerate mutase: ELX58_00655, ELX58_07080.
